MapMan bin: Cellular respiration > oxidative phosphorylation > cytochrome c > CCM cytochrome c maturation system (system I)
Species: Lactuca sativa
Database: MapMan bin assignment (PLAZA 5.0)
Identifier: 2.4.4.2
Parent bin: Cellular respiration > oxidative phosphorylation > cytochrome c
Child terms with annotated genes: Cellular respiration > oxidative phosphorylation > cytochrome c > CCM cytochrome c maturation system (system I) > CcmABC complex (8); Cellular respiration > oxidative phosphorylation > cytochrome c > CCM cytochrome c maturation system (system I) > heme chaperone (CcmE) (1); Cellular respiration > oxidative phosphorylation > cytochrome c > CCM cytochrome c maturation system (system I) > apocytochrome-heme assembly complex (8)

Cellular respiration > oxidative phosphorylation > cytochrome c > CCM cytochrome c maturation system (system I) > CcmABC complex (8):
- Lsat_1_v5_gn_1_67041
- Lsat_1_v5_gn_4_20401
- Lsat_1_v5_gn_5_17681
- Lsat_1_v5_gn_6_37840
- Lsat_1_v5_gn_7_100841
- Lsat_1_v5_gn_7_96601
- Lsat_1_v5_gn_7_99841
- Lsat_1_v5_gn_7_99901

Cellular respiration > oxidative phosphorylation > cytochrome c > CCM cytochrome c maturation system (system I) > heme chaperone (CcmE) (1):
Lsat_1_v5_gn_8_74980

Cellular respiration > oxidative phosphorylation > cytochrome c > CCM cytochrome c maturation system (system I) > apocytochrome-heme assembly complex (8):
Lsat_1_v5_gn_5_16140, Lsat_1_v5_gn_4_103261, Lsat_1_v5_gn_7_67781, Lsat_1_v5_gn_8_111800, Lsat_1_v5_gn_5_16100, Lsat_1_v5_gn_4_139080, Lsat_1_v5_gn_7_99780, Lsat_1_v5_gn_4_3660
